A KEGG organism pathway
Organism: Neopusillimonas aromaticivorans (Prokaryotes > Bacteria > Betaproteobacteria > Neopusillimonas)
Genes are placed on KEGG's reference pathway by orthology. The organism may not use every step.
Only part of this genome's gene assignments is listed here.

Reactions
- L-Glutamate => L-Glutamyl 5-phosphate. ATP + L-Glutamate <=> ADP + L-Glutamyl 5-phosphate (R00239, EC 2.7.2.11). Catalysed by glutamate 5-kinase: proB (N7E01_11190).

The pathway described above: Arginine and proline metabolism - Neopusillimonas aromaticivorans
KEGG pathway narm00330
Class: Metabolism > Amino acid metabolism
